Organism: Lachnellula occidentalis. Proteins placed by automatic annotation (unreviewed entries).

Sub-pathway: D-ribose 5-phosphate from beta-D-ribopyranose
Step 2 of 2: ribokinase (EC 2.7.1.15). Genes: rbk1 (LOCC1_G003479, A0A8H8RYP9)
  D-ribose + ATP = D-ribose 5-phosphate + ADP + H(+) [RHEA:13697]

Pathway: D-ribose degradation (carbohydrate metabolism) in Lachnellula occidentalis.
